A KEGG organism pathway
Organism: Dechloromonas aromatica (Prokaryotes > Bacteria > Betaproteobacteria > Dechloromonas)
Projected from a reference pathway through KEGG orthologs, so not all of it need apply to this organism.

[Genes]
  Daro_2029: RNAse III [K03685; EC 3.1.26.3]
  Daro_3001: Exonuclease [K13288; EC 3.1.-.-]
  Daro_1866: Protein of unknown function RIO1 [K07178; EC 2.7.11.1]

The pathway described above: Ribosome biogenesis in eukaryotes - Dechloromonas aromatica
KEGG pathway dar03008
Class: Genetic Information Processing > Translation
